Pathway: Citrate cycle (TCA cycle) - Robiginitalea biformata
KEGG pathway rbi00020
Organism: Robiginitalea biformata (Prokaryotes > Bacteria > Bacteroidota > Robiginitalea)
The steps and any description are KEGG's general ones. This genome's genes are matched to them by orthology.
Class: Metabolism > Carbohydrate metabolism

## Citrate cycle (TCA cycle, Krebs cycle) (module M00009, complete in this genome)
(1) Acetyl-CoA + Oxaloacetate <=> Citrate. Citrate + CoA <=> Acetyl-CoA + H2O + Oxaloacetate (R00351, EC 2.3.3.1). Catalysed by citrate synthase: RB2501_10015.
(2) Citrate <=> Isocitrate. Citrate <=> cis-Aconitate + H2O (R01325, EC 4.2.1.3). Catalysed by aconitate hydratase: RB2501_12277, RB2501_11827. Then: Isocitrate <=> cis-Aconitate + H2O (R01900, EC 4.2.1.3). Catalysed by aconitate hydratase: RB2501_12277, RB2501_11827. Alternatively: Citrate <=> Isocitrate (R01324, EC 4.2.1.3). Catalysed by aconitate hydratase: RB2501_12277, RB2501_11827.
(3) Isocitrate => 2-Oxoglutarate. Isocitrate + NADP+ <=> Oxalosuccinate + NADPH + H+ (R01899, EC 1.1.1.42). Catalysed by isocitrate dehydrogenase: RB2501_12442. Then: Oxalosuccinate <=> 2-Oxoglutarate + CO2 (R00268, EC 1.1.1.42). Catalysed by isocitrate dehydrogenase: RB2501_12442. Alternatively: Isocitrate + NADP+ <=> 2-Oxoglutarate + CO2 + NADPH + H+ (R00267, EC 1.1.1.42). Catalysed by isocitrate dehydrogenase: RB2501_12442.
(4) 2-Oxoglutarate + Enzyme N6-(lipoyl)lysine => [Dihydrolipoyllysine-residue succinyltransferase] S-succinyldihydrolipoyllysine. 2-Oxoglutarate + Thiamin diphosphate <=> 3-Carboxy-1-hydroxypropyl-ThPP + CO2 (R00621, EC 1.2.4.2). Catalysed by 2-oxoglutarate dehydrogenase E1 component: RB2501_03905. Then: 3-Carboxy-1-hydroxypropyl-ThPP + Enzyme N6-(lipoyl)lysine <=> [Dihydrolipoyllysine-residue succinyltransferase] S-succinyldihydrolipoyllysine + Thiamin diphosphate (R03316, EC 1.2.4.2). Catalysed by 2-oxoglutarate dehydrogenase E1 component: RB2501_03905. Alternatively: 2-Oxoglutarate + Enzyme N6-(lipoyl)lysine <=> [Dihydrolipoyllysine-residue succinyltransferase] S-succinyldihydrolipoyllysine + CO2 (R01700, EC 1.2.4.2). Catalysed by 2-oxoglutarate dehydrogenase E1 component: RB2501_03905.
(5) [Dihydrolipoyllysine-residue succinyltransferase] S-succinyldihydrolipoyllysine <=> Succinyl-CoA + Enzyme N6-(dihydrolipoyl)lysine. Succinyl-CoA + Enzyme N6-(dihydrolipoyl)lysine <=> CoA + [Dihydrolipoyllysine-residue succinyltransferase] S-succinyldihydrolipoyllysine (R02570, EC 2.3.1.61). Catalysed by 2-oxoglutarate dehydrogenase E2 component (dihydrolipoamide succinyltransferase): RB2501_03900, RB2501_01880.
(6) Enzyme N6-(dihydrolipoyl)lysine <=> Enzyme N6-(lipoyl)lysine. Enzyme N6-(dihydrolipoyl)lysine + NAD+ <=> Enzyme N6-(lipoyl)lysine + NADH + H+ (R07618, EC 1.8.1.4). Catalysed by dihydrolipoyl dehydrogenase: RB2501_14314, RB2501_12642.
(7) Succinyl-CoA <=> Succinate. ATP + Succinate + CoA <=> ADP + Orthophosphate + Succinyl-CoA (R00405, EC 6.2.1.5). Catalysed by succinyl-CoA synthetase alpha subunit: RB2501_15179; succinyl-CoA synthetase beta subunit: RB2501_11377.
(8) Succinate <=> Fumarate. Quinone + Succinate <=> Hydroquinone + Fumarate (R02164, EC 1.3.5.1). Catalysed by succinate dehydrogenase flavoprotein subunit: RB2501_06370; succinate dehydrogenase iron-sulfur subunit: RB2501_06375; succinate dehydrogenase cytochrome b subunit: RB2501_06365, RB2501_10060.
(9) Fumarate <=> (S)-Malate. (S)-Malate <=> Fumarate + H2O (R01082, EC 4.2.1.2). Catalysed by fumarate hydratase, class II: RB2501_15624.
(10) (S)-Malate <=> Oxaloacetate. (S)-Malate + NAD+ <=> Oxaloacetate + NADH + H+ (R00342, EC 1.1.1.37). Catalysed by malate dehydrogenase: RB2501_10467.

## Pyruvate oxidation, pyruvate => acetyl-CoA (module M00307, complete in this genome)
(1) Pyruvate + Thiamin diphosphate => 2-(alpha-Hydroxyethyl)thiamine diphosphate. Pyruvate + Thiamin diphosphate <=> 2-(alpha-Hydroxyethyl)thiamine diphosphate + CO2 (R00014, EC 1.2.4.1). Catalysed by pyruvate dehydrogenase E1 component subunit alpha: RB2501_09640; pyruvate dehydrogenase E1 component subunit beta: RB2501_03190.
(2) 2-(alpha-Hydroxyethyl)thiamine diphosphate + Enzyme N6-(lipoyl)lysine <=> [Dihydrolipoyllysine-residue acetyltransferase] S-acetyldihydrolipoyllysine + Thiamin diphosphate (R03270, EC 1.2.4.1). Catalysed by pyruvate dehydrogenase E1 component subunit alpha: RB2501_09640; pyruvate dehydrogenase E1 component subunit beta: RB2501_03190.
(3) [Dihydrolipoyllysine-residue acetyltransferase] S-acetyldihydrolipoyllysine <=> Acetyl-CoA + Enzyme N6-(dihydrolipoyl)lysine. Acetyl-CoA + Enzyme N6-(dihydrolipoyl)lysine <=> CoA + [Dihydrolipoyllysine-residue acetyltransferase] S-acetyldihydrolipoyllysine (R02569, EC 2.3.1.12). Catalysed by pyruvate dehydrogenase E2 component (dihydrolipoyllysine-residue acetyltransferase): RB2501_09645.
Alternative to steps 1-3: Pyruvate => Acetyl-CoA. Pyruvate + CoA + NAD+ <=> Acetyl-CoA + CO2 + NADH + H+ (R00209, EC 1.2.1.104). Catalysed by pyruvate dehydrogenase E1 component subunit alpha: RB2501_09640; pyruvate dehydrogenase E1 component subunit beta: RB2501_03190; dihydrolipoyl dehydrogenase: RB2501_14314, RB2501_12642; pyruvate dehydrogenase E2 component (dihydrolipoyllysine-residue acetyltransferase): RB2501_09645.
(4) Enzyme N6-(dihydrolipoyl)lysine <=> Enzyme N6-(lipoyl)lysine. Reaction R07618 (RB2501_14314, RB2501_12642), as in step 6 of module M00009.

## Further reactions
Oxaloacetate => Phosphoenolpyruvate. ATP + Oxaloacetate <=> ADP + Phosphoenolpyruvate + CO2 (R00341, EC 4.1.1.49). Catalysed by phosphoenolpyruvate carboxykinase (ATP): RB2501_03670, RB2501_08345.

## Modules complete in this genome
Citrate cycle, first carbon oxidation, oxaloacetate => 2-oxoglutarate (M00010)
Citrate cycle, second carbon oxidation, 2-oxoglutarate => oxaloacetate (M00011)
Gluconeogenesis, oxaloacetate => fructose-6P (M00003)
Citrate cycle (TCA cycle, Krebs cycle) (M00009)
Pyruvate oxidation, pyruvate => acetyl-CoA (M00307)
